Pathway: Ether lipid metabolism - Azoarcus olearius BH72
KEGG pathway azo00565
Organism: Azoarcus olearius BH72 (Prokaryotes > Bacteria > Betaproteobacteria > Azoarcus)
The steps and any description are KEGG's general ones. This genome's genes are matched to them by orthology.
Class: Metabolism > Lipid metabolism

[Reactions]
  O-1-Alk-1-enyl-2-acyl-sn-glycero-3-phosphoethanolamine => 1-(1-Alkenyl)-sn-glycero-3-phosphoethanolamine. O-1-Alk-1-enyl-2-acyl-sn-glycero-3-phosphoethanolamine + H2O <=> 1-(1-Alkenyl)-sn-glycero-3-phosphoethanolamine + Carboxylate (R07379, EC 3.1.1.4). Catalysed by phospholipase A1/A2: azo3210.
  O-1-Alk-1-enyl-2-acyl-sn-glycero-3-phosphoethanolamine => 2-Acyl-1-(1-alkenyl)-sn-glycero-3-phosphate. O-1-Alk-1-enyl-2-acyl-sn-glycero-3-phosphoethanolamine + H2O <=> 2-Acyl-1-(1-alkenyl)-sn-glycero-3-phosphate + Ethanolamine (R07385, EC 3.1.4.4). Catalysed by phospholipase D1/2: azo1783.
  1-Radyl-2-acyl-sn-glycero-3-phosphocholine => 1-Organyl-2-lyso-sn-glycero-3-phosphocholine. 1-Radyl-2-acyl-sn-glycero-3-phosphocholine + H2O <=> 1-Organyl-2-lyso-sn-glycero-3-phosphocholine + Carboxylate (R07387, EC 3.1.1.4). Catalysed by phospholipase A1/A2: azo3210.
